Glyoxylate and dicarboxylate metabolism - Knoellia sp. S7-12
KEGG pathway kno00630
Organism: Knoellia sp. S7-12 (Prokaryotes > Bacteria > Actinomycetota > Knoellia)
Genes are placed on KEGG's reference pathway by orthology. The organism may not use every step.
Only part of this genome's gene assignments is listed here.
Class: Metabolism > Carbohydrate metabolism

[Glyoxylate cycle (module M00012, partly present)]
Step 1: Acetyl-CoA + Oxaloacetate <=> Citrate. Citrate + CoA <=> Acetyl-CoA + H2O + Oxaloacetate (R00351, EC 2.3.3.1). Catalysed by citrate synthase: V6K52_05830.
Step 2: Citrate <=> cis-Aconitate. Citrate <=> cis-Aconitate + H2O (R01325, EC 4.2.1.3). Catalysed by aconitate hydratase A / 2-methylisocitrate dehydratase: acnA (V6K52_11520).
Step 3: cis-Aconitate <=> Isocitrate. Isocitrate <=> cis-Aconitate + H2O (R01900, EC 4.2.1.3). Catalysed by aconitate hydratase A / 2-methylisocitrate dehydratase: acnA.
Step 4: Isocitrate => Glyoxylate. Reaction R00479.
Step 5: Acetyl-CoA + Glyoxylate => (S)-Malate. (S)-Malate + CoA <=> Acetyl-CoA + H2O + Glyoxylate (R00472, EC 2.3.3.9). Catalysed by malate synthase: aceB (V6K52_18200). Alternatively: L-Malyl-CoA <=> Acetyl-CoA + Glyoxylate (R00473, EC 4.1.3.24). Catalysed by malyl-CoA/(S)-citramalyl-CoA lyase: V6K52_05950. Then: L-Malyl-CoA + H2O <=> (S)-Malate + CoA (R10612).
Step 6: (S)-Malate <=> Oxaloacetate. Reaction R00342.

[Propanoyl-CoA metabolism, propanoyl-CoA => succinyl-CoA (module M00741, partly present)]
Step 1: Propanoyl-CoA => (S)-Methylmalonyl-CoA. Reaction R01859.
Step 2: (S)-Methylmalonyl-CoA => (R)-Methylmalonyl-CoA. (R)-Methylmalonyl-CoA <=> (S)-Methylmalonyl-CoA (R02765, EC 5.1.99.1). Catalysed by methylmalonyl-CoA/ethylmalonyl-CoA epimerase: mce (V6K52_06585).
Step 3: (R)-Methylmalonyl-CoA <=> Succinyl-CoA (R00833, EC 5.4.99.2). Catalysed by methylmalonyl-CoA mutase: V6K52_05470, scpA (V6K52_05475).

[Further reactions]
- Acetyl-CoA => Acetoacetyl-CoA. 2 Acetyl-CoA <=> CoA + Acetoacetyl-CoA (R00238, EC 2.3.1.9). Catalysed by acetyl-CoA C-acetyltransferase: V6K52_02170, V6K52_11025, V6K52_18785.
- (2S)-Ethylmalonyl-CoA <=> (2R)-Ethylmalonyl-CoA (R09979, EC 5.1.99.1). Catalysed by methylmalonyl-CoA/ethylmalonyl-CoA epimerase: mce.
- L-erythro-3-Methylmalyl-CoA => Propanoyl-CoA + Glyoxylate. Propanoyl-CoA + Glyoxylate <=> L-erythro-3-Methylmalyl-CoA (R00934, EC 4.1.3.24). Catalysed by malyl-CoA/(S)-citramalyl-CoA lyase: V6K52_05950.
- Glycine => L-Serine. 5,10-Methylenetetrahydrofolate + Glycine + H2O <=> Tetrahydrofolate + L-Serine (R00945, EC 2.1.2.1). Catalysed by glycine hydroxymethyltransferase: glyA (V6K52_06440).
- Glycine => Ammonia. Glycine + Tetrahydrofolate + NAD+ <=> 5,10-Methylenetetrahydrofolate + Ammonia + CO2 + NADH + H+ (R01221, EC 1.4.1.27). Catalysed by glycine cleavage system P protein (glycine dehydrogenase): gcvP (V6K52_10680); dihydrolipoyl dehydrogenase: lpdA (V6K52_07825), lpdA (V6K52_12015); glycine cleavage system T protein (aminomethyltransferase): gcvT (V6K52_11995); glycine cleavage system H protein: gcvH (V6K52_10705).
- Glyoxylate => 2-Hydroxy-3-oxopropanoate. 2 Glyoxylate <=> 2-Hydroxy-3-oxopropanoate + CO2 (R00013, EC 4.1.1.47). Catalysed by tartronate-semialdehyde synthase: gcl (V6K52_18155).
- Acetate => Acetyl-CoA. ATP + Acetate + CoA <=> AMP + Diphosphate + Acetyl-CoA (R00235, EC 6.2.1.1). Catalysed by acetyl-CoA synthetase: acs (V6K52_03040).
- 4-Hydroxy-2-oxoglutarate <=> Pyruvate + Glyoxylate (R00470, EC 4.1.3.42). Catalysed by 2-dehydro-3-deoxyphosphogluconate aldolase / (4S)-4-hydroxy-2-oxoglutarate aldolase: eda (V6K52_17670), eda (V6K52_19145).
- N-Formylderivatives => Formate. 10-Formyltetrahydrofolate + H2O <=> Formate + Tetrahydrofolate (R00944, EC 3.5.1.10). Catalysed by formyltetrahydrofolate deformylase: purU (V6K52_06035).

[Modules complete in this genome]
- Glycine cleavage system (M00621)
